Creatine biosynthesis in Metarhizium robertsii ARSEF 23

Class: Amine and polyamine biosynthesis. Proteins placed by automatic annotation (unreviewed entries).

Other members. Genes: MAA_09776 (E9FBX7)
